Pathway: Efferocytosis - Vibrio paracholerae
KEGG pathway vpl04148
Organism: Vibrio paracholerae (Prokaryotes > Bacteria > other Gammaproteobacteria > Vibrio)
Genes are placed on KEGG's reference pathway by orthology. The organism may not use every step.
Class: Cellular Processes > Transport and catabolism

Genes
* speC (SA104470976_02911): ornithine decarboxylase [K01581; EC 4.1.1.17]
* petA (SA104470976_02151): Ubiquinol-cytochrome c reductase iron-sulfur subunit [K00411; EC 7.1.1.8]
